MapMan bin: Coenzyme metabolism > tetrahydrofolate metabolism > pterin biosynthesis
Species: Oryza alta
Database: MapMan bin assignment (PLAZA 5.0)
Identifier: 7.5.2
Parent bin: Coenzyme metabolism > tetrahydrofolate metabolism
Child terms with annotated genes: Coenzyme metabolism > tetrahydrofolate metabolism > pterin biosynthesis > GTP-cyclohydrolase (GCH1) (2); Coenzyme metabolism > tetrahydrofolate metabolism > pterin biosynthesis > dihydroneopterin aldolase (5)

Coenzyme metabolism > tetrahydrofolate metabolism > pterin biosynthesis > GTP-cyclohydrolase (GCH1) (2):
- GWHGAZTO031944
- GWHGAZTO045935

Coenzyme metabolism > tetrahydrofolate metabolism > pterin biosynthesis > dihydroneopterin aldolase (5):
GWHGAZTO036981, GWHGAZTO049734, GWHGAZTO052738, GWHGAZTO096309, GWHGAZTO099131
